# DNA replication - Streptomyces akebiae
KEGG pathway sakb03030
Organism: Streptomyces akebiae (Prokaryotes > Bacteria > Actinomycetota > Streptomyces)
Projected from a reference pathway through KEGG orthologs, so not all of it need apply to this organism.
Class: Genetic Information Processing > Replication and repair

[Genes]
K1J60_10315: 3'-5' exonuclease [K02342; EC 2.7.7.7]
K1J60_34990: DEDDh family exonuclease [K02342; EC 2.7.7.7]
K1J60_36755: 3'-5' exonuclease [K02342; EC 2.7.7.7]
dnaE (K1J60_33375): DNA polymerase III subunit alpha [K02337; EC 2.7.7.7]
K1J60_19110: DNA polymerase III subunit delta' [K02341; EC 2.7.7.7]
holA (K1J60_29405): DNA polymerase III subunit delta [K02340; EC 2.7.7.7]
dnaN (K1J60_21910): DNA polymerase III subunit beta [K02338; EC 2.7.7.7]
dnaB (K1J60_22070): replicative DNA helicase [K02314; EC 5.6.2.3]
K1J60_22820: AAA family ATPase [K02314; EC 5.6.2.3]
dnaG (K1J60_30010): DNA primase [K02316; EC 2.7.7.101]
K1J60_22050: single-stranded DNA-binding protein [K03111]
K1J60_28790: single-stranded DNA-binding protein [K03111]
K1J60_43125: ribonuclease HI [K03469; EC 3.1.26.4]
K1J60_31960: bifunctional RNase H/acid phosphatase [K22316; EC 3.1.26.4, 3.1.3.73]
K1J60_11750: ribonuclease HII [K03470; EC 3.1.26.4]
polA (K1J60_33735): DNA polymerase I [K02335; EC 2.7.7.7]
ligA (K1J60_13260): NAD-dependent DNA ligase LigA [K01972; EC 6.5.1.2]
ligA (K1J60_41465): NAD-dependent DNA ligase LigA [K01972; EC 6.5.1.2]
